Organism: Lophium mytilinum. Proteins placed by automatic annotation (unreviewed entries).

Sub-pathway: (4-hydroxyphenyl)pyruvate from prephenate (NADP(+) route)
Step 1 of 1: prephenate dehydrogenase (NADP(+)) (EC 1.3.1.13). Genes: BU16DRAFT_452490 (A0A6A6R8F1)
  prephenate + NADP(+) = 3-(4-hydroxyphenyl)pyruvate + CO2 + NADPH [RHEA:21640]

Pathway: L-tyrosine biosynthesis (amino-acid biosynthesis) in Lophium mytilinum.
